MapMan bin: Cell cycle organisation > cytokinesis > cell-plate formation > cell-plate-SNARE assembly protein (SEC11/KEULE)
Species: Setaria viridis
Database: MapMan bin assignment (PLAZA 5.0)
Identifier: 13.4.2.4
Parent bin: Cell cycle organisation > cytokinesis > cell-plate formation

Genes assigned to this bin (4):
LOC117840305 LOC117849776 LOC117852450 LOC117863443
